purine nucleosides salvage II (plant)

Organism: Arabidopsis thaliana
Source: AraCyc 15.0
This pathway was predicted computationally in this organism.

Reaction steps:
[guanine and guanosine salvage III]
1. guanosine + ATP => H+ + GMP + ADP (EC 2.7.1.73; GUANOSINEKIN-RXN)
   no enzyme is linked to this step in the database
[guanine and guanosine salvage II]
2. guanosine + H2O => D-ribofuranose + guanine (EC 3.2.2.1; RXN0-366)
   no enzyme is linked to this step in the database
3. guanine + 5-phospho-α-D-ribose 1-diphosphate => GMP + diphosphate (EC 2.4.2.8; GUANPRIBOSYLTRAN-RXN)
   enzyme: guanine phosphoribosyltransferase, encoded by HGPT (AT1G71750.2); Km diphosphate 330.65 µM, GMP 50.55 µM, guanine 28.6 µM, 5-phospho-α-D-ribose 1-diphosphate 31.3 µM; evidence: experimental, PMID 17635220. Note: The kcat for the forward reaction was derived as 79.47 +/- 4.50 [PMID 17635220]. The kcat for the reverse reaction was derived as 10.42 +/- 1.53 [PMID 17635220]
[adenine and adenosine salvage II]
4. H2O + adenosine => D-ribofuranose + adenine (EC 3.2.2.7; ADENOSINE-NUCLEOSIDASE-RXN)
   enzyme: adenosine nucleosidase, encoded by AT5G18870.1, AT5G18890.1; evidence: computational
   enzyme: adenosine nucleosidase, encoded by NSH3 (AT5G18860.1); located in extracellular space, cell wall (sensu Viridiplantae); evidence: experimental, PMID 21235647
   enzyme: adenosine nucleosidase, encoded by URH1 (AT2G36310.1); Km adenosine 700 µM; evidence: experimental, PMID 19293370
5. 5-phospho-α-D-ribose 1-diphosphate + adenine => AMP + diphosphate (EC 2.4.2.7; ADENPRIBOSYLTRAN-RXN)
   enzyme: adenine phosphoribosyltransferase, encoded by AT4G22570.1; evidence: computational, experimental, PMID 12010467
   enzyme: adenine phosphoribosyltransferase, encoded by AT4G12440.2, AT5G11160.1; evidence: computational
   enzyme: adenine phosphoribosyltransferase, encoded by AT1G27450.3; Km adenine 1 µM; evidence: experimental, PMID 12010467, 8696367
   enzyme: adenine phosphoribosyltransferase, encoded by AT1G80050.1; evidence: computational, experimental, PMID 8696367

Genes (10): HGPT, NSH5, NSH3, URH1, NSH4, APT3, APT4, APT5, APT1, APT2

Identifier: PWY-5043
Synonyms: purine recycle pathways
Pathway class: Purine Nucleotide Salvage
Sub-pathways: guanine and guanosine salvage III; guanine and guanosine salvage II; adenine and adenosine salvage II
Evidence: computational
